CDP-diacylglycerol biosynthesis in Cyclospora cayetanensis

Class: Phospholipid metabolism. Proteins placed by automatic annotation (unreviewed entries).

Sub-pathway: CDP-diacylglycerol from sn-glycerol 3-phosphate
Step 3 of 3: phosphatidate cytidylyltransferase (EC 2.7.7.41). Genes: cyc_06288 (A0A1D3CZE3), LOC34622484 (A0A6P6RVF8)
  a 1,2-diacyl-sn-glycero-3-phosphate + CTP + H(+) = a CDP-1,2-diacyl-sn-glycerol + diphosphate [RHEA:16229]

Not placed at a step:
Other members. Genes: LOC113147608 (A0A6P6S2Y3)
